Entner-Doudoroff pathway in Sinorhizobium terangae

Class: Carbohydrate metabolism. Proteins placed by automatic annotation (unreviewed entries).

Member: phosphogluconate dehydratase (EC 4.2.1.12). Genes: edd (GHK62_09310, A0A6N7LAS3)
  6-phospho-D-gluconate = 2-dehydro-3-deoxy-6-phospho-D-gluconate + H2O [RHEA:17277]
